Organism: Caloranaerobacter azorensis T3-1, genome GCF_010669085.1 (Tissierellia); 2 of 4 orthologous groups of one pathway present.

- SerA, Phosphoglycerate dehydrogenase (COG0111; EC 1.1.1.95): G3A45_RS04205 (WP_250160193.1, 314 aa)
  (2R)-3-phosphoglycerate + NAD(+) = 3-phosphooxypyruvate + NADH + H(+)
- GlyA, Glycine/serine hydroxymethyltransferase (COG0112; EC 2.1.2.1): G3A45_RS03855 (WP_163234567.1, 410 aa)
  (6R)-5,10-methylene-5,6,7,8-tetrahydrofolate + glycine + H2O = (6S)-5,6,7,8-tetrahydrofolate + L-serine
Not found in this genome: SerC (COG1932), SerB (COG0560)

Pathway or system: Serine biosynthesis.
